Organism: Rugamonas brunnea. Proteins placed by automatic annotation (unreviewed entries).

Sub-pathway: 2-oxobutanoate from L-threonine
Step 1 of 1: threonine ammonia-lyase (EC 4.3.1.19). Genes: ilvA (H3H37_10195, A0A7W2IBQ4)
  L-threonine = 2-oxobutanoate + NH4(+) [RHEA:22108]

Sub-pathway: L-isoleucine from 2-oxobutanoate
Step 1 of 4: acetolactate synthase (EC 2.2.1.6). Genes: ilvN (H3H37_20410, A0A7W2EVN9), H3H37_20415 (A0A7W2IDC3)
  2 pyruvate + H(+) = (2S)-2-acetolactate + CO2 [RHEA:25249]
Step 2 of 4: ketol-acid reductoisomerase (NADP(+)) (EC 1.1.1.86); ketol-acid reductoisomerase [NAD(P)(+)] (EC 1.1.1.383). Genes: ilvC (H3H37_20405, A0A7W2EVL8)
  (2R)-2,3-dihydroxy-3-methylbutanoate + NADP(+) = (2S)-2-acetolactate + NADPH + H(+) [RHEA:22068]
  (2R,3R)-2,3-dihydroxy-3-methylpentanoate + NADP(+) = (S)-2-ethyl-2-hydroxy-3-oxobutanoate + NADPH + H(+) [RHEA:13493]
Step 3 of 4: dihydroxy-acid dehydratase (EC 4.2.1.9). Genes: ilvD (H3H37_13760, A0A7W2ET54)
  (2R,3R)-2,3-dihydroxy-3-methylpentanoate = (S)-3-methyl-2-oxopentanoate + H2O [RHEA:27694]
  (2R)-2,3-dihydroxy-3-methylbutanoate = 3-methyl-2-oxobutanoate + H2O [RHEA:24809]
Step 4 of 4: branched-chain-amino-acid transaminase (EC 2.6.1.42). Genes: H3H37_24070 (A0A7W2EWY5)
  L-isoleucine + 2-oxoglutarate = (S)-3-methyl-2-oxopentanoate + L-glutamate [RHEA:24801]
  L-leucine + 2-oxoglutarate = 4-methyl-2-oxopentanoate + L-glutamate [RHEA:18321]
  L-valine + 2-oxoglutarate = 3-methyl-2-oxobutanoate + L-glutamate [RHEA:24813]

Pathway: L-isoleucine biosynthesis (amino-acid biosynthesis) in Rugamonas brunnea.
